2-deoxy-D-ribose 1-phosphate degradation in Lachnoanaerobaculum umeaense

Class: Carbohydrate degradation. Proteins placed by automatic annotation (unreviewed entries).

Sub-pathway: D-glyceraldehyde 3-phosphate and acetaldehyde from 2-deoxy-alpha-D-ribose 1-phosphate
Step 2 of 2: deoxyribose-phosphate aldolase (EC 4.1.2.4). Genes: deoC (D4A81_07620, A0A385Q0G5)
  2-deoxy-D-ribose 5-phosphate = D-glyceraldehyde 3-phosphate + acetaldehyde [RHEA:12821]
